Gut microbiome atlas model msp_0876: Biotin metabolism
Organism: unclassified Oscillospiraceae (metagenomic species pangenome msp_0876)
3 reactions.
The model file names no subsystems; reactions are grouped by the subsystem or pathway that their identifiers have in BiGG, VMH, KEGG or MetaCyc, so a group may be only a fragment of its pathway.

1. Biotin:CoA ligase (AMP-forming), EC 6.2.1.11, 6.3.4.9, 6.3.4.10, 6.3.4.11, 6.3.4.15
   PPi + Biotinyl-5-AMP → ATP + H+ + BIOT  (cytosol)

2. 6-Carboxyhexanoyl-CoA:L-alanine C-carboxyhexanoyltransferase, EC 2.3.1.47
   L-Alanine + H+ + Pimeloyl-CoA → CoA + CO2 + 8-Amino-7-oxononanoate  (cytosol)

3. Biotinyl-5'-AMP:apo-[carboxylase] ligase (AMP-forming), EC 6.3.4.9, 6.3.4.10, 6.3.4.11, 6.3.4.15
   Biotinyl-5-AMP + Apo-[carboxylase] → AMP + Holo-[carboxylase]  (cytosol)